# RNA processing > RNA modification > mRNA methylation > adenosine N6-methylation > adenosine N6-methyltransferase complex > component MTB

Organism: Lonicera japonica
Source: MapMan bin assignment (PLAZA 5.0)

Genes assigned to this bin (1):
- Lj8A722G14

Identifier: 16.5.8.1.1.2
Parent bin: RNA processing > RNA modification > mRNA methylation > adenosine N6-methylation > adenosine N6-methyltransferase complex
